Nitrate assimilation

Organism: Triticum spelta subsp. spelta
Source: Plant Reactome R-TSP-1119291; GO: nitrate assimilation (GO:0042128)

Inferred computationally, by protein orthology, from the curated rice pathway; names of forms and residue numbers follow that pathway's proteins.

Part of: Inorganic nutrients metabolism

Steps (the source gives no order):

(1) Formation of L-Gln from L-Glu in cytosol
Equation: NH3 + ATP + L-Glu => ADP + L-Gln + Pi
Takes place in: cytosol
Catalyst: glutamate-ammonia ligase, glutamine synthetase activity (EC 6.3.1.2)
Where:
  L-Glu = L-glutamate(1-)
  L-Gln = L-glutamine zwitterion
  glutamate-ammonia ligase = any of Homologues of glutamate-ammonia ligase, TraesTSP6A01G279700
  Homologues of glutamate-ammonia ligase = any of TraesTSP4D01G049600, TraesTSP4A01G278500, TraesTSP4B01G048800
Leads on, in another pathway, to: L-glutamine+2-oxaloglutarate+ 2 reduced ferredoxins->2 L-glutamate+2 oxidized ferredoxins (in Glutamate biosynthesis V); glutamate synthesis (NADH dependent) plastidic (in Glutamate biosynthesis IV)

(2) nitrate reductase (NADH)
Equation: H+ + NADH + NO3- => H2O + NAD+ + Nitrite
Takes place in: cytosol
Catalyst: nitrate reductase, nitrate reductase (NADH) activity (EC 1.7.1.1)
Where:
  NO3- = nitrate
  nitrate reductase = any of Homologues of nitrate reductase (LOC_OS02G53130), Homologues of nitrate reductase (LOC_OS08G36480)
  Homologues of nitrate reductase (LOC_OS02G53130) = any of TraesTSP6B01G382900, TraesTSP6D01G324900, TraesTSP6A01G309200
  Homologues of nitrate reductase (LOC_OS08G36480) = any of TraesTSP7A01G081700, TraesTSP6B01G022600, TraesTSP7D01G084400, TraesTSP4A01G435500, TraesTSP6A01G018600, TraesTSP6D01G021700

Participating genes (13): TraesTSP4A01G278500, TraesTSP4A01G435500, TraesTSP4B01G048800, TraesTSP4D01G049600, TraesTSP6A01G018600, TraesTSP6A01G279700, TraesTSP6A01G309200, TraesTSP6B01G022600, TraesTSP6B01G382900, TraesTSP6D01G021700, TraesTSP6D01G324900, TraesTSP7A01G081700, TraesTSP7D01G084400